Nitrogen metabolism - Microbacterium esteraromaticum
KEGG pathway mest00910
Organism: Microbacterium esteraromaticum (Prokaryotes > Bacteria > Actinomycetota > Microbacterium)
Genes are placed on KEGG's reference pathway by orthology. The organism may not use every step.
Class: Metabolism > Energy metabolism

Reactions:
  Ammonia => L-Glutamine. ATP + L-Glutamate + Ammonia <=> ADP + Orthophosphate + L-Glutamine (R00253, EC 6.3.1.2). Catalysed by glutamine synthetase: glnA (PTQ19_08240), PTQ19_08255, PTQ19_13365.
  L-Glutamate <=> Ammonia. L-Glutamate + NADP+ + H2O <=> 2-Oxoglutarate + Ammonia + NADPH + H+ (R00248, EC 1.4.1.13, 1.4.1.4). Catalysed by glutamate dehydrogenase (NADP+): gdhA (PTQ19_04280); glutamate synthase (NADPH) large chain: gltB (PTQ19_07645); glutamate synthase (NADPH) small chain: PTQ19_07640.
  L-Glutamine => L-Glutamate. 2 L-Glutamate + NADP+ <=> L-Glutamine + 2-Oxoglutarate + NADPH + H+ (R00114, EC 1.4.1.13). Catalysed by glutamate synthase (NADPH) large chain: gltB; glutamate synthase (NADPH) small chain: PTQ19_07640.
  CO2 => HCO3-. HCO3- + H+ <=> CO2 + H2O (R10092, EC 4.2.1.1). Catalysed by carbonic anhydrase: PTQ19_04480.
  2-Nitropropane => Nitrite. Ethylnitronate + Oxygen + Reduced FMN <=> Acetaldehyde + Nitrite + FMN + H2O (R00025, EC 1.13.12.16). Catalysed by nitronate monooxygenase: PTQ19_12920.
